# External stimuli response > light > UV-A/blue light > cryptochrome-mediated photoperception > transcriptional regulator (CIB)

Organism: Lupinus albus
Source: MapMan bin assignment (PLAZA 5.0)

Genes assigned to this bin (30):
- Lalb_Chr25g0287551
- Lalb_Chr17g0341611
- Lalb_Chr10g0100081
- Lalb_Chr01g0002501
- Lalb_Chr04g0254651
- Lalb_Chr01g0017591
- Lalb_Chr20g0110991
- Lalb_Chr07g0194441
- Lalb_Chr11g0069291
- Lalb_Chr19g0125971
- Lalb_Chr01g0022061
- Lalb_Chr05g0217421
- Lalb_Chr22g0355841
- Lalb_Chr12g0202381
- Lalb_Chr08g0245171
- Lalb_Chr03g0025621
- Lalb_Chr10g0099301
- Lalb_Chr04g0255331
- Lalb_Chr05g0222461
- Lalb_Chr13g0297041
- Lalb_Chr11g0071511
- Lalb_Chr13g0298061
- Lalb_Chr08g0237441
- Lalb_Chr03g0041321
- Lalb_Chr22g0353131
- Lalb_Chr14g0368001
- Lalb_Chr09g0326671
- Lalb_Chr24g0399521
- Lalb_Chr16g0382651
- Lalb_Chr14g0371101

Identifier: 26.1.2.1.2
Parent bin: External stimuli response > light > UV-A/blue light > cryptochrome-mediated photoperception
